# Cell wall organisation > pectin > modification and degradation > pectin acetylesterase

Organism: Solanum lycopersicum
Source: MapMan bin assignment (PLAZA 5.0)

Genes assigned to this bin (17):
LOC101244626, LOC101251798, LOC101253061, LOC101255939, LOC101257588, LOC101257906, LOC101260962, LOC101263048, LOC101268518, Solyc03g078260.3, Solyc08g005790.3, Solyc08g014380.3, Solyc08g074950.2, Solyc08g074990.3, Solyc08g075050.3, Solyc12g005320.3, Solyc12g019440.3

Identifier: 21.3.5.4
Parent bin: Cell wall organisation > pectin > modification and degradation
